Aor_draft (panAsp-GEM): Riboflavin, FMN and FAD metabolism
Organism: Aspergillus oryzae
16 reactions and 12 genes.

1. GTP cyclohydrolase II, EC 3.5.4.25
   GTP -> 2,5-diamino-6-hydroxy-4-(5'-phosphoribosylamino)-pyrimidine + formate + diphosphate  (cytoplasm)
   Genes: AO090012000551

2. Diaminohydroxyphosphoribosylaminopyrimidine deaminase, EC 3.5.4.26
   2,5-diamino-6-hydroxy-4-(5'-phosphoribosylamino)-pyrimidine -> 5-amino-6-(5-phosphoribosylamino)uracil + NH3  (cytoplasm)

3. 5-amino-6-(5-phosphoribosylamino)uracil reductase, EC 1.1.1.193
   5-amino-6-(5-phosphoribosylamino)uracil + NADPH -> 5-amino-6-(5'-phosphoribitylamino)uracil + NADP(+)  (cytoplasm)
   Genes: AO090206000013

4. Pyrimidine phosphatase, EC 3.1.3.-
   5-amino-6-(5'-phosphoribitylamino)uracil + H2O -> 5-amino-6-ribityluracil + phosphate  (cytoplasm)

5. 6,7-dimethyl-8-ribityllumazine synthase
   5-amino-6-ribityluracil + 2-hydroxy-3-oxobutyl phosphate -> 6,7-dimethyl-8-(1-D-ribityl)lumazine + 2 H2O + phosphate  (cytoplasm)
   Genes: AO090003000004

6. 6,7-dimethyl-8-ribityllumazine synthase, EC 2.5.1.9
   6,7-dimethyl-8-(1-D-ribityl)lumazine -> 5-amino-6-ribityluracil + riboflavin  (cytoplasm)
   Genes: AO090003000004

7. Riboflavin kinase, EC 2.7.1.26
   ATP + riboflavin -> ADP + FMN  (cytoplasm)
   Genes: AO090001000700;AO090001000701

8. FMN adenylyltransferase, EC 2.7.7.2
   ATP + FMN -> FAD + diphosphate  (cytoplasm)
   Genes: AO090023000516

9. Acid phosphatase, EC 3.1.3.2
   FMN -> phosphate + riboflavin  (cytoplasm)
   Genes: AO090103000338

10. Acid phosphatase, EC 3.1.3.2
   FMN -> phosphate + riboflavin  (cytoplasm)
   Genes: AO090103000018

11. Riboflavin synthase, EC 2.5.1.9
   6,7-dimethyl-8-(1-D-ribityl)lumazine -> 5-amino-6-ribityluracil + riboflavin  (cytoplasm)
   Genes: AO090001000426

12. GTP cyclohydrolase II, EC 3.5.4.25
   GTP -> 2,5-diamino-6-hydroxy-4-(5'-phosphoribosylamino)-pyrimidine + formate + diphosphate  (cytoplasm)
   Genes: AO090701000398;AO090701000399

13. 3,4-dihydroxy-2-butanone 4-phosphate synthase
   D-ribulose 5-phosphate -> 2-hydroxy-3-oxobutyl phosphate + formate  (cytoplasm)
   Genes: AO090003000439

14. Acid phosphatase, EC 3.1.3.2
   FMN -> phosphate + riboflavin  (extracellular)
   Genes: AO090011000300

15. Acid phosphatase, EC 3.1.3.2
   FMN -> phosphate + riboflavin  (extracellular)
   Genes: AO090011000115;AO090009000416

16. Acid phosphatase, EC 3.1.3.2
   FMN -> phosphate + riboflavin  (extracellular)
   Genes: AO090011000115;AO090009000416

Genes: AO090012000551, AO090701000398;AO090701000399, AO090206000013, AO090003000439, AO090003000004, AO090001000426, AO090001000700;AO090001000701, AO090023000516, AO090103000338, AO090103000018, AO090011000300, AO090011000115;AO090009000416